One subsystem of EMBL GEMs Metallibacterium scheffleri DKE6, a genome-scale metabolic model of Metallibacterium scheffleri DKE6: 81 reactions and 49 genes.
The model file names no subsystems; reactions are grouped by the subsystem or pathway that their identifiers have in BiGG, VMH, KEGG or MetaCyc, so a group may be only a fragment of its pathway.

1. Adenylate kinase, EC 2.7.4.3
   AMP + ATP ⇌ 2 ADP  (cytosol)
   Genes: WP_081126389.1

2. Adentylate kinase (GTP), EC 2.7.4.4
   AMP + GTP ⇌ ADP + GDP  (cytosol)
   Genes: WP_081126389.1

3. Adenylate cyclase, EC 4.6.1.1
   ATP → CAMP + Diphosphate  (cytosol)

4. 3',5'-cyclic-nucleotide phosphodiesterase, EC 3.1.4.53
   CAMP + H2O → AMP + H+  (cytosol)
   Genes: WP_081125885.1 or WP_081130195.1

5. AMP nucleosidase, EC 3.2.2.4
   AMP + H2O → Adenine + Alpha-D-Ribose 5-phosphate  (cytosol)
   Genes: WP_081126017.1

6. Adenine phosphoribosyltransferase, EC 2.4.2.8
   Adenine + 5-Phospho-alpha-D-ribose 1-diphosphate → AMP + Diphosphate  (cytosol)

7. Ap4A synthetase, EC 2.7.7
   2 ATP + H+ → P1,P4-Bis(5'-adenosyl) tetraphosphate + Diphosphate  (cytosol)
   Genes: WP_081129952.1

8. Ap4A hydrolase, EC 3.6.1.41
   P1,P4-Bis(5'-adenosyl) tetraphosphate + H2O → 2 ADP + 2 H+  (cytosol)
   Genes: WP_081129810.1

9. ATP amine hydrolysis (spontaneous), EC 3.5.4.18
   ATP + H+ + H2O → ITP + Ammonium  (cytosol)
   Genes: none (spontaneous)

10. Adentylate kinase (ITP)
   AMP + ITP ⇌ ADP + IDP  (cytosol)
   Genes: WP_081126389.1

11. Nucleoside-triphosphatase (ITP), EC 3.6.1.5
   H2O + ITP → H+ + IDP + Phosphate  (cytosol)
   Genes: WP_081125952.1 or WP_081126598.1

12. Nucleoside triphosphate pyrophosphorylase (itp), EC 3.6.1.8
   H2O + ITP → H+ + IMP + Diphosphate  (cytosol)
   Genes: WP_081125856.1

13. 5'-nucleotidase (IMP), EC 3.1.3.5
   H2O + IMP → Inosine + Phosphate  (cytosol)
   Genes: WP_081128282.1

14. Inosine hydrolase, EC 3.2.2.8
   H2O + Inosine → Hypoxanthine + D-Ribose  (cytosol)
   Genes: WP_081125842.1

15. Hypoxanthine dehydrogenase, EC 1.17.1.4
   H2O + Hypoxanthine + NAD+ → H+ + NADH + Xanthine  (cytosol)
   Genes: WP_081129861.1

16. Xanthine dehydrogenase, EC 1.17.1.4
   H2O + NAD+ + Xanthine → H+ + NADH + Urate  (cytosol)
   Genes: WP_081129861.1

17. Hypoxanthine phosphoribosyltransferase (Hypoxanthine), EC 2.4.2.8
   Hypoxanthine + 5-Phospho-alpha-D-ribose 1-diphosphate → IMP + Diphosphate  (cytosol)
   Genes: WP_081127669.1

18. Purine-nucleoside phosphorylase (Deoxyinosine), EC 2.4.2.4
   Deoxyinosine + Phosphate ⇌ 2-Deoxy-D-ribose 1-phosphate + Hypoxanthine  (cytosol)

19. Deoxyuridine phosphorylase, EC 2.4.2.4
   Deoxyuridine + Phosphate ⇌ 2-Deoxy-D-ribose 1-phosphate + Uracil  (cytosol)
   Genes: WP_081126979.1

20. Purine-nucleoside phosphorylase (Deoxyguanosine), EC 2.4.2.4
   Deoxyguanosine + Phosphate ⇌ 2-Deoxy-D-ribose 1-phosphate + Guanine  (cytosol)

21. Thymidine phosphorylase, EC 2.4.2.4
   Phosphate + Thymidine ⇌ 2-Deoxy-D-ribose 1-phosphate + Thymine  (cytosol)
   Genes: WP_081126979.1

22. Guanine phosphoribosyltransferase, EC 2.4.2.8
   Guanine + 5-Phospho-alpha-D-ribose 1-diphosphate → GMP + Diphosphate  (cytosol)
   Genes: WP_081127669.1

23. Guanylate kinase (GMP:ATP), EC 2.7.4.8
   ATP + GMP ⇌ ADP + GDP  (cytosol)
   Genes: WP_081125853.1

24. 5'-nucleotidase (GMP), EC 3.1.3.5
   GMP + H2O → Guanosine + Phosphate  (cytosol)
   Genes: WP_081128282.1

25. Guanosine kinase, EC 2.7.1.73
   ATP + Guanosine → ADP + GMP + H+  (cytosol)

26. Cytosine deaminase, EC 3.5.4.1
   Cytosine + H+ + H2O → Ammonium + Uracil  (cytosol)
   Genes: WP_081127871.1

27. Cytidylate kinase (CMP), EC 2.7.4.25
   ATP + CMP ⇌ ADP + CDP  (cytosol)
   Genes: WP_081129931.1

28. Nucleoside-diphosphate kinase (ATP:CDP), EC 2.7.4.6
   ATP + CDP ⇌ ADP + CTP  (cytosol)
   Genes: WP_081127574.1

29. Nucleoside-triphosphatase (CTP), EC 3.6.1.5
   CTP + H2O → CDP + H+ + Phosphate  (cytosol)
   Genes: WP_081125952.1

30. Ribonucleoside-diphosphate reductase (CDP), EC 1.17.4.1
   CDP + Reduced thioredoxin → DCDP + H2O + Oxidized thioredoxin  (cytosol)
   Genes: WP_081126531.1 or WP_081126985.1 or (WP_081126488.1 and WP_081126828.1)

31. Cytidylate kinase (dCMP), EC 2.7.4.25
   ATP + DCMP ⇌ ADP + DCDP  (cytosol)
   Genes: WP_081129931.1

32. Nucleoside-diphosphate kinase (ATP:dCDP), EC 2.7.4.6
   ATP + DCDP ⇌ ADP + DCTP  (cytosol)
   Genes: WP_081127574.1

33. DCTP deaminase, EC 3.5.4.13
   DCTP + H+ + H2O → DUTP + Ammonium  (cytosol)
   Genes: WP_081127899.1

34. DUTP diphosphatase, EC 3.6.1.23
   DUTP + H2O → DUMP + H+ + Diphosphate  (cytosol)
   Genes: WP_081126212.1

35. 5'-nucleotidase (dUMP), EC 3.1.3.89
   DUMP + H2O → Deoxyuridine + Phosphate  (cytosol)
   Genes: WP_081126987.1 or WP_081128282.1

36. Deoxyuridine kinase (ATP:Deoxyuridine), EC 2.7.1.21
   ATP + Deoxyuridine → ADP + DUMP + H+  (cytosol)
   Genes: WP_081126186.1

37. Thymidylate synthase, EC 2.1.1.45
   DUMP + 5,10-Methylenetetrahydrofolate → 7,8-Dihydrofolate + DTMP  (cytosol)
   Genes: WP_081127307.1 or WP_081128955.1

38. DTMP kinase, EC 2.7.4.9
   ATP + DTMP ⇌ ADP + DTDP  (cytosol)
   Genes: WP_081128380.1

39. Nucleoside-diphosphate kinase (ATP:dTDP), EC 2.7.4.6
   ATP + DTDP ⇌ ADP + DTTP  (cytosol)
   Genes: WP_081127574.1

40. Nucleoside triphosphate pyrophosphorylase (dttp), EC 3.6.1.19
   DTTP + H2O → DTMP + H+ + Diphosphate  (cytosol)
   Genes: WP_081128842.1

41. 5'-nucleotidase (dTMP), EC 3.1.3.89
   DTMP + H2O → Phosphate + Thymidine  (cytosol)
   Genes: WP_081126987.1 or WP_081128282.1

42. Thymidine kinase (ATP:thymidine), EC 2.7.1.21
   ATP + Thymidine → ADP + DTMP + H+  (cytosol)
   Genes: WP_081126186.1

43. Uridylate kinase (dUMP), EC 2.7.4.9
   ATP + DUMP ⇌ ADP + DUDP  (cytosol)
   Genes: WP_081127110.1

44. Nucleoside-diphosphate kinase (ATP:dUDP), EC 2.7.4.6
   ATP + DUDP ⇌ ADP + DUTP  (cytosol)
   Genes: WP_081127574.1

45. Nucleoside triphosphate pyrophosphorylase (dctp), EC 3.6.1.65
   DCTP + H2O → DCMP + H+ + Diphosphate  (cytosol)
   Genes: WP_081128842.1

46. 5'-nucleotidase (dCMP), EC 3.1.3.89
   DCMP + H2O → Deoxycytidine + Phosphate  (cytosol)
   Genes: WP_081128282.1

47. Deoxycytidine deaminase, EC 3.5.4.5
   Deoxycytidine + H+ + H2O → Deoxyuridine + Ammonium  (cytosol)
   Genes: WP_081128695.1

48. Nucleoside triphosphate pyrophosphorylase (ctp), EC 3.6.1.8
   CTP + H2O → CMP + H+ + Diphosphate  (cytosol)
   Genes: WP_081128842.1

49. Diguanylate cyclase
   2 GTP → 2 Diphosphate + Cyclic diguanosine monophosphate  (cytosol)
   Genes: WP_081126312.1 or WP_081126526.1 or WP_081126537.1 or WP_081126556.1 or WP_081127190.1 or WP_081128403.1 or WP_081128824.1 or WP_081128836.1 or WP_081129692.1 or WP_081129740.1 or WP_081129817.1 or WP_081130014.1 or WP_081130200.1

50. GTP amine hydrolysis (spontaneous)
   GTP + H+ + H2O → Ammonium + XTP  (cytosol)
   Genes: none (spontaneous)

51. Nucleoside triphosphate pyrophosphorylase (xtp), EC 3.6.1.66
   H2O + XTP → H+ + Diphosphate + Xanthosine 5'-phosphate  (cytosol)
   Genes: WP_081125856.1

52. 5'-nucleotidase (XMP), EC 3.1.3.5
   H2O + Xanthosine 5'-phosphate → Phosphate + Xanthosine  (cytosol)
   Genes: WP_081128282.1

53. Xanthosine hydrolase, EC 3.2.2.1
   H2O + Xanthosine → D-Ribose + Xanthine  (cytosol)
   Genes: WP_081125842.1

54. Linear diguanylate phosphodiesterase
   H2O + 5-Phosphoguanylyl(3->5)guanosine → 2 GMP + H+  (cytosol)

55. Nucleoside-diphosphate kinase (ATP:GDP), EC 2.7.4.6
   ATP + GDP ⇌ ADP + GTP  (cytosol)
   Genes: WP_081127574.1

56. Nucleoside-diphosphate kinase (ATP:UDP), EC 2.7.4.6
   ATP + UDP ⇌ ADP + UTP  (cytosol)
   Genes: WP_081127574.1

57. Nucleoside triphosphate pyrophosphorylase (utp), EC 3.6.1.8
   H2O + UTP → H+ + Diphosphate + UMP  (cytosol)
   Genes: WP_081128842.1

58. 5'-nucleotidase (UMP), EC 3.1.3.5
   H2O + UMP → Phosphate + Uridine  (cytosol)
   Genes: WP_081126987.1 or WP_081128282.1

59. UMP kinase, EC 2.7.4.4
   ATP + UMP ⇌ ADP + UDP  (cytosol)
   Genes: WP_081127110.1 or WP_081129931.1

60. Nicotinate-nucleotide adenylyltransferase, EC 2.7.7.18
   ATP + H+ + Nicotinate D-ribonucleotide ⇌ Deamino-NAD+ + Diphosphate  (cytosol)
   Genes: WP_081129107.1

61. 5'-nucleotidase (CMP), EC 3.1.3.91
   CMP + H2O → Cytidine + Phosphate  (cytosol)
   Genes: WP_081128282.1

62. Cytidine deaminase, EC 3.5.4.5
   Cytidine + H+ + H2O → Ammonium + Uridine  (cytosol)
   Genes: WP_081128695.1

63. 5'-nucleotidase (AMP), EC 3.1.3.5
   AMP + H2O → Adenosine + Phosphate  (cytosol)
   Genes: WP_081128282.1

64. Adenosine kinase, EC 2.7.1.74
   Adenosine + ATP → ADP + AMP + H+  (cytosol)
   Genes: WP_081126389.1 or WP_081126541.1

65. Nucleoside-triphosphatase (GTP), EC 3.6.5.6
   GTP + H2O → GDP + H+ + Phosphate  (cytosol)
   Genes: WP_081125952.1

66. Nucleoside triphosphate pyrophosphorylase (gtp), EC 3.6.1.8
   GTP + H2O → GMP + H+ + Diphosphate  (cytosol)
   Genes: WP_081128842.1 or WP_081129924.1

67. Nucleoside triphosphate pyrophosphorylase (atp), EC 3.6.1.8
   ATP + H2O → AMP + H+ + Diphosphate  (cytosol)
   Genes: WP_081128842.1

68. Ribonucleoside-diphosphate reductase (ADP), EC 1.17.4.1
   ADP + Reduced thioredoxin → DADP + H2O + Oxidized thioredoxin  (cytosol)
   Genes: WP_081126531.1 or WP_081126985.1 or (WP_081126488.1 and WP_081126828.1)

69. Deoxyadenylate kinase, EC 2.7.4.3
   ATP + DAMP ⇌ ADP + DADP  (cytosol)
   Genes: WP_081126389.1 or WP_081126805.1

70. Nucleoside-diphosphate kinase (ATP:dADP), EC 2.7.4.6
   ATP + DADP ⇌ ADP + DATP  (cytosol)
   Genes: WP_081127574.1

71. DATP amine hydrolysis (spontaneous)
   DATP + H+ + H2O → DITP + Ammonium  (cytosol)
   Genes: none (spontaneous)

72. Nucleoside triphosphate pyrophosphorylase (ditp), EC 3.6.1.66
   DITP + H2O → DIMP + H+ + Diphosphate  (cytosol)
   Genes: WP_081125856.1

73. 5'-nucleotidase (dIMP)
   DIMP + H2O → Deoxyinosine + Phosphate  (cytosol)
   Genes: WP_081128282.1

74. Nucleoside triphosphate pyrophosphorylase (datp), EC 3.6.1.19
   DATP + H2O → DAMP + H+ + Diphosphate  (cytosol)
   Genes: WP_081128842.1

75. 5'-nucleotidase (dAMP), EC 3.1.3.89
   DAMP + H2O → Deoxyadenosine + Phosphate  (cytosol)
   Genes: WP_081128282.1

76. Ribonucleoside-diphosphate reductase (GDP), EC 1.17.4.1
   GDP + Reduced thioredoxin → DGDP + H2O + Oxidized thioredoxin  (cytosol)
   Genes: WP_081126531.1 or WP_081126985.1 or (WP_081126488.1 and WP_081126828.1)

77. Deoxyguanylate kinase (dGMP:ATP), EC 2.7.4.8
   ATP + DGMP ⇌ ADP + DGDP  (cytosol)
   Genes: WP_081125853.1

78. Nucleoside-diphosphate kinase (ATP:dGDP), EC 2.7.4.6
   ATP + DGDP ⇌ ADP + DGTP  (cytosol)
   Genes: WP_081127574.1

79. Nucleoside triphosphate pyrophosphorylase (dgtp), EC 3.6.1.19
   DGTP + H2O → DGMP + H+ + Diphosphate  (cytosol)
   Genes: WP_081128842.1 or WP_081129924.1

80. 5'-nucleotidase (dGMP), EC 3.1.3.89
   DGMP + H2O → Deoxyguanosine + Phosphate  (cytosol)
   Genes: WP_081128282.1

81. Ribonucleoside-diphosphate reductase (UDP), EC 1.17.4.1
   Reduced thioredoxin + UDP → DUDP + H2O + Oxidized thioredoxin  (cytosol)
   Genes: WP_081126531.1 or WP_081126985.1 or (WP_081126488.1 and WP_081126828.1)

Subsystem: Nucleotide Salvage Pathway